EMBL GEMs Lutibacter profundi LP1: Exchange and demand reactions
Organism: Lutibacter profundi LP1
120 reactions.

Boundary reactions, extracellular space, both ways: (S)-Propane-1,2-diol; D-Glucose; H2O; H+; L-Leucine; L-Alanine; Chloride; 5-Methylthio-D-ribose; Acetaldehyde; Acetate; Phosphate; Adenosine; Inosine; Ammonium; L-Malate; L-Asparagine; D-Alanine; L-Glutamine; Glycine; L-Arginine; Cys-Gly; Maltose; Amylose (n=300 repeat units, alpha-1,4-glc); D Arabinose; Fe3+; L-Lysine; Ornithine; L-Aspartate; Arsenite; Arsenate; Potassium; L-Proline; Methanol; Butanol; Butyrate (n-C4:0); Benzoate; Calcium; Choline sulfate; Citrate; Magnesium; Mn2+; Co2+; Zinc; Formate; Oxalate; CO2; Cu2+; O2; L-Glutamate; Cytidine; Deoxyadenosine; Deoxyinosine; Deoxycytidine; Deoxyguanosine; Dihydroxyacetone; D-Serine; Deoxyuridine; Anode (oxidized); Anode (reduced); Outer Membrane Cytochrome c type oxidized (high potential); Outer Membrane Cytochrome c reduced (high potential); Phosphoethanolamine KDO(2)-lipid (A); Ethanolamine; Ethanol; H2; Fe2+; L-Fucose; Sn-Glycero-3-phosphoethanolamine; D-Galactose; Galactitol; Reduced glutathione; D-Glucuronate; Glycerol 3-phosphate; D-Glyceraldehyde; Glycine betaine; Glycogen (n=1500 repeat units) (glc alpha 1,4/6 glc); Glycerol; Guanosine; Guanine; Carbonic acid; Hydrogen sulfide; 4-Hydroxyphenylacetate; Hypoxanthine; Taurine; Isobutyrate; Indole 3 acetaldehyde; L-Isoleucine; Myo-Inositol; KDO(2)-lipid IV(A); L-alanine-D-glutamate; L-alanine-L-glutamate; L-Lactate; Maltoheptaose; D-Mannose 1-phosphate; Melibiose; Undecaprenyl diphosphate; Nitrite; Nitrate; Uridine; Undecaprenyl diphosphate galactose-rhamnose-mannose-abequose-acetyl; Propionate (n-C3:0); L-Prolinylglycine; Pyridoxine; Pyruvate; Sulfate; L-Valine; Spermidine; Urea; Sulfite; Sulfur; Thiamin; Thymidine; Toluene; Trehalose; Undecaprenyl phosphate; Xanthosine.

Boundary reactions, cytosol, leaves the system: 5'-deoxyribose; Heme O; Lipoate (protein bound); Siroheme.